Protein modification > lipidation > glycophosphatidylinositol (GPI) anchor addition > GPI transamidase complex > component PIG-T
Marchantia polymorpha, MapMan bin assignment (PLAZA 5.0)

Identifier: 18.3.4.2.3
Parent bin: Protein modification > lipidation > glycophosphatidylinositol (GPI) anchor addition > GPI transamidase complex

Genes assigned to this bin (1):
- Mapoly0173s0012
